5-methoxycarbonylmethyl-2-thiouridine-tRNA biosynthesis in Erysiphe pulchra

Class: tRNA modification. Proteins placed by automatic annotation (unreviewed entries).

Member: molybdopterin synthase sulfurtransferase (EC 2.8.1.11); molybdopterin-synthase adenylyltransferase (EC 2.7.7.80). Genes: uba4 (EPUL_001301, A0A2S4PUB4)
  [molybdopterin-synthase sulfur-carrier protein]-C-terminal Gly-Gly-AMP + S-sulfanyl-L-cysteinyl-[cysteine desulfurase] + AH2 = [molybdopterin-synthase sulfur-carrier protein]-C-terminal-Gly-aminoethanethioate + L-cysteinyl-[cysteine desulfurase] + A + AMP + 2 H(+) [RHEA:48612]
  [molybdopterin-synthase sulfur-carrier protein]-C-terminal Gly-Gly + ATP + H(+) = [molybdopterin-synthase sulfur-carrier protein]-C-terminal Gly-Gly-AMP + diphosphate [RHEA:43616]
Member: tRNA carboxymethyluridine synthase (EC 2.3.1.311). Genes: EPUL_005945 (A0A2S4PIJ7)
  uridine(34) in tRNA + acetyl-CoA + S-adenosyl-L-methionine + H2O = 5-(carboxymethyl)uridine(34) in tRNA + 5'-deoxyadenosine + L-methionine + CoA + 2 H(+) [RHEA:61020]
Other members. Genes: EPUL_005880 (A0A2S4PJP7), EPUL_003566 (A0A2S4PQM2), EPUL_003389 (A0A2S4PUU0), NCS2 (EPUL_000804, A0A2S4PVD9), NCS6 (EPUL_002596, A0A2S4PVU9), EPUL_003044 (A0A2S4Q0K9), EPUL_000294 (A0A2S4Q1B3)
